EMBL GEMs Marinobacterium profundum PAMC 27536: Fatty Acid Metabolism
Organism: Marinobacterium profundum PAMC 27536
3 reactions and 1 gene.
The model file names no subsystems; reactions are grouped by the subsystem or pathway that their identifiers have in BiGG, VMH, KEGG or MetaCyc, so a group may be only a fragment of its pathway.

1. PLCD
   H2O + Phosphatidyl 1D myo inositol => 1,2-Diacyl-sn-glycerol (dihexadecanoyl, n-C16:0) + H+ + 1D-myo-Inositol 1-phosphate  (cytosol)
   Genes: WP_082708581.1

2. PLIPA1E160, EC 3.1.1.32
   H2O + Phosphatidylethanolamine (dihexadecanoyl, n-C16:0) => 2-Acyl-sn-glycero-3-phosphoethanolamine (n-C16:0) + H+ + Hexadecanoate (n-C16:0)  (cytosol)

3. PLIPA1E180, EC 3.1.1.32
   H2O + Phosphatidylethanolamine (dioctadecanoyl, n-C18:0) => 2-Acyl-sn-glycero-3-phosphoethanolamine (n-C18:0) + H+ + Octadecanoate (n-C18:0)  (cytosol)